Malonyl-CoA biosynthesis in Neisseria gonorrhoeae FA 1090

Class: Lipid metabolism. Proteins placed by automatic annotation (unreviewed entries).

Sub-pathway: malonyl-CoA from acetyl-CoA
Step 1 of 1: biotin carboxylase (EC 6.3.4.14). Genes: NGO_0044 (Q5FAH6)
  N(6)-biotinyl-L-lysyl-[protein] + hydrogencarbonate + ATP = N(6)-carboxybiotinyl-L-lysyl-[protein] + ADP + phosphate + H(+) [RHEA:13501]
Step 1 of 1: acetyl-CoA carboxytransferase (EC 2.1.3.15). Genes: accD (NGO_0249, Q5F9Y5)
  N(6)-carboxybiotinyl-L-lysyl-[protein] + acetyl-CoA = N(6)-biotinyl-L-lysyl-[protein] + malonyl-CoA [RHEA:54728]
